# Protein homeostasis > ubiquitin-proteasome system

Organism: Physcomitrium patens
Source: MapMan bin assignment (PLAZA 5.0)

Protein homeostasis > ubiquitin-proteasome system > N-degron pathways (48):
LOC112278152, LOC112275324, LOC112285883, LOC112279501, LOC112292389, LOC112277000, LOC112293966, LOC112280394, LOC112280230, LOC112290766, Pp3c9_10380, LOC112288841, LOC112285731, LOC112284188, LOC112287818, Pp3c1_24550, LOC112283537, Pp3c15_8020, LOC112284714, LOC112294524, LOC112286962, LOC112288506, LOC112278233, LOC112276953, LOC112283251,
LOC112275820, LOC112287444, LOC112272680, LOC112284871, Pp3c8_2930, LOC112282954, LOC112276134, LOC141044376, LOC112280162, LOC112283761, LOC112277381, Pp3c9_10370, LOC112279143, LOC112286015, LOC112288015, LOC112284545, LOC112292657, LOC112276874, LOC112284964, Pp3c16_8663, LOC112286541, LOC112292932, LOC112296169

Protein homeostasis > ubiquitin-proteasome system > ubiquitin-fold protein conjugation (335):
LOC112272768 LOC112272802 LOC112272838 LOC112272966 LOC112273215 LOC112273343 LOC112273419 LOC112273445 LOC112273848 LOC112274061 LOC112274297 LOC112274312 LOC112274340 LOC112274388 LOC112274415 LOC112274543 LOC112274550 LOC112274556 LOC112274776 LOC112274885 LOC112274981 LOC112275217 LOC112275279 LOC112275314 LOC112275323
LOC112275324 LOC112275508 LOC112275548 LOC112275577 LOC112275588 LOC112275664 LOC112275845 LOC112275894 LOC112275915 LOC112275918 LOC112275935 LOC112275944 LOC112275948 LOC112275987 LOC112276293 LOC112276316 LOC112276359 LOC112276413 LOC112276459 LOC112276593 LOC112276665 LOC112276674 LOC112276789 LOC112276935 LOC112276940
LOC112277307 LOC112277316 LOC112277338 LOC112277368 LOC112277401 LOC112277442 LOC112277490 LOC112277547 LOC112277575 LOC112277668 LOC112277711 LOC112277811 LOC112277865 LOC112278116 LOC112278181 LOC112278186 LOC112278370 LOC112278475 LOC112278770 LOC112278777 LOC112278782 LOC112279022 LOC112279060 LOC112279181 LOC112279258
LOC112279328 LOC112279628 LOC112279633 LOC112279782 LOC112279857 LOC112279903 LOC112279907 LOC112279933 LOC112279994 LOC112280135 LOC112280174 LOC112280189 LOC112280201 LOC112280239 LOC112280276 LOC112280279 LOC112280305 LOC112280344 LOC112280394 LOC112280423 LOC112280476 LOC112280507 LOC112280630 LOC112280683 LOC112280784
LOC112280891 LOC112281097 LOC112281112 LOC112281185 LOC112281284 LOC112281366 LOC112281383 LOC112281482 LOC112281507 LOC112281528 LOC112281572 LOC112281613 LOC112281627 LOC112281634 LOC112281653 LOC112281671 LOC112281813 LOC112281854 LOC112281917 LOC112281952 LOC112282015 LOC112282082 LOC112282213 LOC112282401 LOC112282418
LOC112282420 LOC112282533 LOC112282580 LOC112282598 LOC112282723 LOC112282802 LOC112282819 LOC112282850 LOC112282896 LOC112282983 LOC112283158 LOC112283170 LOC112283268 LOC112283291 LOC112283518 LOC112283634 LOC112283645 LOC112283820 LOC112283919 LOC112284052 LOC112284061 LOC112284188 LOC112284341 LOC112284345 LOC112284356
LOC112284365 LOC112284453 LOC112284565 LOC112284692 LOC112284770 LOC112284850 LOC112284940 LOC112285034 LOC112285282 LOC112285347 LOC112285450 LOC112285621 LOC112285676 LOC112285813 LOC112285919 LOC112286011 LOC112286061 LOC112286155 LOC112286386 LOC112286428 LOC112286566 LOC112286707 LOC112286741 LOC112286767 LOC112286784
LOC112286932 LOC112287007 LOC112287055 LOC112287057 LOC112287093 LOC112287123 LOC112287196 LOC112287379 LOC112287429 LOC112287460 LOC112287661 LOC112287675 LOC112287778 LOC112287810 LOC112287923 LOC112288044 LOC112288326 LOC112288520 LOC112288606 LOC112288738 LOC112288747 LOC112288844 LOC112288853 LOC112288903 LOC112288920
LOC112288983 LOC112289185 LOC112289242 LOC112289333 LOC112289637 LOC112289710 LOC112289783 LOC112289847 LOC112289862 LOC112289916 LOC112289963 LOC112290074 LOC112290272 LOC112290335 LOC112290433 LOC112290521 LOC112290622 LOC112290661 LOC112290670 LOC112290686 LOC112290687 LOC112290766 LOC112290777 LOC112290827 LOC112290861
LOC112290890 LOC112290985 LOC112290994 LOC112290996 LOC112291083 LOC112291499 LOC112291607 LOC112291624 LOC112291642 LOC112291688 LOC112291738 LOC112292010 LOC112292204 LOC112292213 LOC112292220 LOC112292408 LOC112292424 LOC112292438 LOC112292566 LOC112292682 LOC112292829 LOC112292933 LOC112293138 LOC112293262 LOC112293293
LOC112293503 LOC112293518 LOC112293674 LOC112293692 LOC112293754 LOC112293775 LOC112293922 LOC112293963 LOC112294104 LOC112294173 LOC112294397 LOC112294416 LOC112294439 LOC112294474 LOC112294593 LOC112294596 LOC112294630 LOC112294668 LOC112294946 LOC112295000 LOC112295057 LOC112295247 LOC112295371 LOC112295548 LOC112295554
LOC112295567 LOC112295623 LOC112295715 LOC112295732 LOC112295736 LOC112295784 LOC112295833 LOC112295894 LOC112295957 LOC112296060 LOC141045449 Pp3c10_17220 Pp3c10_17225 Pp3c10_17770 Pp3c11_6360 Pp3c12_9550 Pp3c12_9600 Pp3c14_18020 Pp3c14_22070 Pp3c14_23460 Pp3c14_24450 Pp3c14_26460 Pp3c14_26462 Pp3c15_11080 Pp3c16_16590
Pp3c16_16630 Pp3c16_5120 Pp3c17_22609 Pp3c17_930 Pp3c17_931 Pp3c18_2470 Pp3c18_2510 Pp3c1_29770 Pp3c1_30730 Pp3c20_11600 Pp3c20_12000 Pp3c20_12240 Pp3c20_14150 Pp3c20_14153 Pp3c20_7590 Pp3c20_7680 Pp3c22_21900 Pp3c23_1651 Pp3c24_19170 Pp3c25_1490 Pp3c25_3220 Pp3c25_3225 Pp3c2_5520 Pp3c3_24250 Pp3c3_26770
Pp3c4_13470 Pp3c4_13490 Pp3c5_17130 Pp3c5_3410 Pp3c6_10360 Pp3c6_16720 Pp3c6_17350 Pp3c7_14320 Pp3c7_8070 Pp3s52_10

Protein homeostasis > ubiquitin-proteasome system > ubiquitin-fold protein deconjugation (66):
LOC112289030, LOC112290652, LOC112273840, LOC112295377, LOC112292930, LOC112295267, LOC112290853, LOC112292428, LOC112286602, LOC112292741, LOC112291914, LOC112282849, LOC112294048, LOC112284956, LOC112286368, LOC112284953, LOC112284274, LOC112284607, LOC112282362, LOC112277656, LOC112295996, LOC112286220, LOC112282176, LOC112292032, Pp3c11_1330,
LOC112293199, LOC112283976, LOC112288942, LOC112288881, LOC112290821, LOC112280105, LOC112275287, LOC112286633, LOC112294775, LOC112293474, LOC112280582, LOC112284280, Pp3c11_23480, LOC112293868, LOC112284947, LOC112292387, LOC112290029, Pp3c11_21920, LOC112286290, LOC112279487, LOC112282487, LOC112283127, LOC112284041, LOC112277423, LOC112284936,
Pp3c17_8570, LOC112286871, LOC112284790, LOC112295521, LOC112277585, LOC112296170, LOC112293876, LOC112275970, LOC112295611, LOC112274727, LOC112291509, LOC112275388, Pp3c11_21922, LOC112274336, LOC112291545, LOC112279300

Protein homeostasis > ubiquitin-proteasome system > membrane-associated protein degradation (49):
LOC112274407, LOC112274570, LOC112274864, LOC112275279, LOC112278066, LOC112278777, LOC112278949, LOC112279895, LOC112280274, LOC112281230, LOC112281504, LOC112281681, LOC112281750, LOC112281861, LOC112282849, LOC112284041, LOC112284345, LOC112284736, LOC112285923, LOC112286283, LOC112286412, LOC112286440, LOC112286567, LOC112287090, LOC112287150,
LOC112287222, LOC112287242, LOC112288012, LOC112289805, LOC112290545, LOC112290658, LOC112292443, LOC112292473, LOC112292596, LOC112292931, LOC112293653, LOC112294261, LOC112294834, LOC112295576, LOC112295724, LOC112295732, LOC112296086, Pp3c18_16750, Pp3c1_29770, Pp3c1_30730, Pp3c21_210, Pp3c4_6720, Pp3c4_6722, Pp3c9_14880

Protein homeostasis > ubiquitin-proteasome system > 26S proteasome (77):
- LOC112272641 (26S proteasome non-ATPase regulatory subunit 2 homolog A)
- LOC112272694 (26S proteasome regulatory subunit 4 homolog B)
- LOC112272977 (proteasome subunit beta type-2-B)
- LOC112273626 (26S proteasome non-ATPase regulatory subunit 1 homolog A)
- LOC112273695 (26S proteasome regulatory subunit 7A)
- LOC112273853 (proteasome subunit alpha type-7)
- LOC112273915 (26S proteasome regulatory subunit RPN13)
- LOC112275221 (26S proteasome regulatory subunit 6B homolog)
- LOC112275332 (26S proteasome regulatory subunit 4 homolog B)
- LOC112276174 (26S proteasome regulatory subunit 7 homolog A)
- LOC112276220 (proteasome subunit alpha type-6)
- LOC112276305 (proteasome subunit alpha type-6)
- LOC112276466 (26S proteasome non-ATPase regulatory subunit 1 homolog A)
- LOC112276763 (26S proteasome non-ATPase regulatory subunit 1 homolog A)
- LOC112277113 (26S proteasome regulatory subunit 6A homolog)
- LOC112277160 (proteasome subunit beta type-2-B)
- LOC112277382 (proteasome subunit alpha type-1-B)
- LOC112277753 (proteasome subunit beta type-4)
- LOC112277767 (putative 26S proteasome non-ATPase regulatory subunit 3)
- LOC112278361 (proteasome subunit alpha type-3)
- LOC112278413 (proteasome subunit beta type-1)
- LOC112279760 (proteasome subunit alpha type-4)
- LOC112279957 (26S proteasome regulatory subunit S10B homolog B)
- LOC112280302 (26S proteasome non-ATPase regulatory subunit 11 homolog)
- LOC112280827 (26S proteasome regulatory subunit S10B homolog B)
- LOC112281665 (26S proteasome non-ATPase regulatory subunit 14 homolog)
- LOC112281773 (26S proteasome non-ATPase regulatory subunit 11 homolog)
- LOC112281916 (proteasome subunit alpha type-4)
- LOC112282007 (proteasome subunit alpha type-3)
- LOC112282892 (26S proteasome regulatory subunit 6A homolog)
- LOC112283549 (proteasome subunit beta type-7-B)
- LOC112284083 (26S proteasome non-ATPase regulatory subunit 4 homolog)
- LOC112284293 (proteasome subunit beta type-3)
- LOC112284331 (proteasome subunit alpha type-2-A)
- LOC112284451 (proteasome subunit alpha type-6)
- LOC112285722 (26S proteasome non-ATPase regulatory subunit 1 homolog A)
- LOC112285963 (proteasome subunit alpha type-6)
- LOC112286395 (26S proteasome non-ATPase regulatory subunit 13 homolog B)
- LOC112286563 (proteasome subunit beta type-2-B)
- LOC112287772 (26S proteasome regulatory subunit 8 homolog A)
- LOC112287939 (26S proteasome non-ATPase regulatory subunit 6 homolog)
- LOC112288000 (26S proteasome non-ATPase regulatory subunit 12 homolog A)
- LOC112288029 (26S proteasome non-ATPase regulatory subunit 12 homolog A)
- LOC112288281 (proteasome subunit alpha type-2-A)
- LOC112288283 (proteasome subunit beta type-3)
- LOC112288939 (proteasome subunit beta type-5-B)
- LOC112289200 (proteasome subunit alpha type-4)
- LOC112289244 (26S proteasome non-ATPase regulatory subunit 14 homolog)
- LOC112289265 (26S proteasome regulatory subunit S10B homolog B)
- LOC112289503 (putative proteasome inhibitor)
- LOC112289937 (26S proteasome non-ATPase regulatory subunit 6 homolog)
- LOC112290099 (26S proteasome regulatory subunit 8 homolog A)
- LOC112291029 (26S proteasome regulatory subunit 6B homolog)
- LOC112291088 (proteasome subunit alpha type-5)
- LOC112291629 (26S proteasome non-ATPase regulatory subunit 8 homolog A)
- LOC112291708 (26S proteasome regulatory subunit 6B homolog)
- LOC112291817 (26S proteasome regulatory subunit 6B homolog)
- LOC112292913 (26S proteasome non-ATPase regulatory subunit 13 homolog B)
- LOC112292984 (proteasome subunit beta type-1)
- LOC112293414 (proteasome subunit beta type-7-B)
- LOC112293506 (26S proteasome non-ATPase regulatory subunit 7 homolog A)
- LOC112293879 (26S proteasome regulatory subunit 4 homolog B)
- LOC112293918 (proteasome subunit alpha type-1-B)
- LOC112294358 (proteasome subunit alpha type-5)
- LOC112294792 (26S proteasome non-ATPase regulatory subunit 8 homolog A)
- LOC112294881 (putative 26S proteasome non-ATPase regulatory subunit 3)
- LOC112294957 (proteasome subunit beta type-6)
- LOC112295084 (proteasome subunit beta type-4)
- LOC112295445 (26S proteasome non-ATPase regulatory subunit 2 homolog A)
- LOC112295597 (proteasome subunit alpha type-7)
- LOC112295689 (proteasome subunit alpha type-7)
- Pp3c10_18300
- Pp3c1_36200
- Pp3c1_37270
- Pp3c1_37278
- Pp3c22_8870
- Pp3c7_21050

Identifier: 19.2
Parent bin: Protein homeostasis
Child terms with annotated genes: Protein homeostasis > ubiquitin-proteasome system > N-degron pathways (48); Protein homeostasis > ubiquitin-proteasome system > ubiquitin-fold protein conjugation (335); Protein homeostasis > ubiquitin-proteasome system > ubiquitin-fold protein deconjugation (66); Protein homeostasis > ubiquitin-proteasome system > membrane-associated protein degradation (49); Protein homeostasis > ubiquitin-proteasome system > 26S proteasome (77)
